Organism: Solanum tuberosum
Source: MapMan bin assignment (PLAZA 5.0)

Genes assigned to this bin (2):
- LOC102593231 (photosystem I reaction center subunit V, chloroplastic)
- LOC107060200 (photosystem I reaction center subunit V, chloroplastic-like)

MapMan bin: Photosynthesis > photophosphorylation > photosystem I > PS-I complex > component PsaG
Identifier: 1.1.4.2.7
Parent bin: Photosynthesis > photophosphorylation > photosystem I > PS-I complex
